A KEGG organism pathway
Organism: Corynebacterium aquatimens (Prokaryotes > Bacteria > Actinomycetota > Corynebacterium)
Derived from the reference map by orthology, which does not show that the pathway is active here.

## Reaction sequence 1
(1) D-Glucose 1-phosphate => dTDP-glucose. dTTP + D-Glucose 1-phosphate <=> Diphosphate + dTDP-glucose (R02328, EC 2.7.7.24). Catalysed by glucose-1-phosphate thymidylyltransferase: rmlA1 (CAQUA_01125).
(2) dTDP-glucose => dTDP-4-oxo-6-deoxy-D-glucose. dTDP-glucose <=> dTDP-4-oxo-6-deoxy-D-glucose + H2O (R06513, EC 4.2.1.46). Catalysed by dTDP-glucose 4,6-dehydratase: rmlB (CAQUA_01145).
(3) dTDP-4-oxo-6-deoxy-D-glucose <=> dTDP-4-dehydro-beta-L-rhamnose (R06514, EC 5.1.3.13). Catalysed by dTDP-4-dehydrorhamnose 3,5-epimerase/reductase: rfbC (CAQUA_01135).
(4) dTDP-4-dehydro-beta-L-rhamnose => dTDP-L-rhamnose. dTDP-L-rhamnose + NADP+ <=> dTDP-4-dehydro-beta-L-rhamnose + NADPH + H+ (R02777, EC 1.1.1.133). Catalysed by dTDP-4-dehydrorhamnose 3,5-epimerase/reductase: rfbC.

## Further reactions
- D-Glucose 1-phosphate <=> D-Glucose 6-phosphate (R08639, EC 5.4.2.2). Catalysed by phosphoglucomutase: pgm (CAQUA_02390).
- 1D-myo-Inositol 3-phosphate => myo-Inositol. 1D-myo-Inositol 3-phosphate + H2O <=> myo-Inositol + Orthophosphate (R01187, EC 3.1.3.25). Catalysed by myo-inositol-1(or 4)-monophosphatase: impA (CAQUA_04150).
- D-Glucose => D-Glucose 6-phosphate. ATP + D-Glucose <=> ADP + D-Glucose 6-phosphate (R00299, EC 2.7.1.2). Catalysed by glucokinase: glkA (CAQUA_03825).

## Compounds on the reference map, across all species
D-Glucose; D-Glucose 6-phosphate; D-Glucose 1-phosphate; myo-Inositol; Streptomycin; dTDP-4-dehydro-beta-L-rhamnose; 2,4,6/3,5-Pentahydroxycyclohexanone; dTDP-glucose; Streptidine 6-phosphate; Streptomycin 6-phosphate; 1-Amino-1-deoxy-scyllo-inositol; Dihydrostreptomycin 6-phosphate; 1-Amino-1-deoxy-scyllo-inositol 4-phosphate; 1-Guanidino-1-deoxy-scyllo-inositol 4-phosphate; 1D-1-Guanidino-3-amino-1,3-dideoxy-scyllo-inositol; dTDP-L-rhamnose; dTDP-L-dihydrostreptose; 1D-myo-Inositol 3-phosphate; 1-Guanidino-1-deoxy-scyllo-inositol; 1D-1-Guanidino-1-deoxy-3-dehydro-scyllo-inositol; O-(1->4)-alpha-L-Dihydrostreptosyl-streptidine 6-phosphate; NDP-N-methyl-L-glucosamine; N1-Amidinostreptamine 6-phosphate; dTDP-4-oxo-6-deoxy-D-glucose

The pathway described above: Streptomycin biosynthesis - Corynebacterium aquatimens
KEGG pathway caqm00521
Class: Metabolism > Biosynthesis of other secondary metabolites

Streptomycin is an aminocyclitol-aminoglycoside antibiotic produced by Streptomyces griseus. Streptomycin consists of aminocyclitol (streptidine), 6-deoxyhexose (streptose), and N-methyl-L-glucosamine moieties, which are formed by independent biosynthetic pathways. All of the moieties are derived from D-glucose. The streptidine moiety is synthesized via myo-inositol, which is then oxidized at C-1 and transaminated to give scyllo-inosamine. After phosphorylation, the compound is transamidinated by arginine. The same procedure is repeated at the C-3 position. The streptose moiety is made from D-glucose via a dTDP-glucose pathway. The exact biosynthetic route for the N-methyl-L-glucosamine moiety is unknown, though the biosynthetic gene cluster have been proposed.

## Modules complete in this genome
- dTDP-L-Rha biosynthesis, Glc-1P => dTDP-L-Rha (M00793)

## Related pathways
- Polyketide sugar unit biosynthesis
